Organism: Ostreococcus lucimarinus
Source: MapMan bin assignment (Mercator4 X4, Ensembl Plants 39)

Genes assigned to this bin (1):
- OSTLU_19676 (predicted protein)

MapMan bin: Nutrient uptake > sulfur assimilation > sulfate assimilation > APS kinase
Identifier: 25.2.1.2
Parent bin: Nutrient uptake > sulfur assimilation > sulfate assimilation
